Glycolysis / Gluconeogenesis - Berryella wangjianweii
KEGG pathway bwa00010
Organism: Berryella wangjianweii (Prokaryotes > Bacteria > Actinomycetota > Berryella)
The steps and any description are KEGG's general ones. This genome's genes are matched to them by orthology.
Class: Metabolism > Carbohydrate metabolism

Glycolysis is the process of converting glucose into pyruvate and generating small amounts of ATP (energy) and NADH (reducing power). It is a central pathway that produces important precursor metabolites: six-carbon compounds of glucose-6P and fructose-6P and three-carbon compounds of glycerone-P, glyceraldehyde-3P, glycerate-3P, phosphoenolpyruvate, and pyruvate. Acetyl-CoA, another important precursor metabolite, is produced by oxidative decarboxylation of pyruvate. When the enzyme genes of this pathway are examined in completely sequenced genomes, the reaction steps of three-carbon compounds from glycerone-P to pyruvate form a conserved core module, which is found in almost all organisms and which sometimes contains operon structures in bacterial genomes. Gluconeogenesis is a synthesis pathway of glucose from noncarbohydrate precursors. It is essentially a reversal of glycolysis with minor variations of alternative paths.

Glycolysis (Embden-Meyerhof pathway), glucose => pyruvate (module M00001, partly present)
1) alpha-D-Glucose => alpha-D-Glucose 6-phosphate. ATP + alpha-D-Glucose <=> ADP + alpha-D-Glucose 6-phosphate (R01786, EC 2.7.1.2). Catalysed by glucokinase: HLV38_07105.
2) alpha-D-Glucose 6-phosphate <=> D-Fructose 6-phosphate (R13199, EC 5.3.1.9). Catalysed by glucose-6-phosphate isomerase: HLV38_04470.
3) D-Fructose 6-phosphate => D-Fructose 1,6-bisphosphate. Reaction R00756 or R05805. No gene is listed for this step.
4) D-Fructose 1,6-bisphosphate <=> Glycerone phosphate + D-Glyceraldehyde 3-phosphate (R01068, EC 4.1.2.13). Catalysed by fructose-bisphosphate aldolase / 6-deoxy-5-ketofructose 1-phosphate synthase: HLV38_04495.
5) Glycerone phosphate <=> D-Glyceraldehyde 3-phosphate. D-Glyceraldehyde 3-phosphate <=> Glycerone phosphate (R01015, EC 5.3.1.1). Catalysed by triosephosphate isomerase (TIM): HLV38_02490.
6) D-Glyceraldehyde 3-phosphate <=> 3-Phospho-D-glyceroyl phosphate. D-Glyceraldehyde 3-phosphate + Orthophosphate + NAD+ <=> 3-Phospho-D-glyceroyl phosphate + NADH + H+ (R01061, EC 1.2.1.12). Catalysed by glyceraldehyde 3-phosphate dehydrogenase (phosphorylating): gap (HLV38_02500).
7) 3-Phospho-D-glyceroyl phosphate <=> 3-Phospho-D-glycerate. ATP + 3-Phospho-D-glycerate <=> ADP + 3-Phospho-D-glyceroyl phosphate (R01512, EC 2.7.2.3). Catalysed by phosphoglycerate kinase: HLV38_02495.
8) 3-Phospho-D-glycerate <=> 2-Phospho-D-glycerate. 2-Phospho-D-glycerate <=> 3-Phospho-D-glycerate (R01518, EC 5.4.2.12). Catalysed by 2,3-bisphosphoglycerate-independent phosphoglycerate mutase: HLV38_02485.
9) 2-Phospho-D-glycerate <=> Phosphoenolpyruvate. 2-Phospho-D-glycerate <=> Phosphoenolpyruvate + H2O (R00658, EC 4.2.1.11). Catalysed by enolase 1/2/3: eno (HLV38_06610).
10) Phosphoenolpyruvate => Pyruvate. Reaction R00200. No gene is listed for this step.

Further reactions
  D-Fructose 1,6-bisphosphate => D-Fructose 6-phosphate. D-Fructose 1,6-bisphosphate + H2O <=> D-Fructose 6-phosphate + Orthophosphate (R00762, EC 3.1.3.11). Catalysed by fructose-1,6-bisphosphatase II: glpX (HLV38_01930).
  Pyruvate <=> Acetyl-CoA. 2 Reduced ferredoxin + Acetyl-CoA + CO2 + 2 H+ <=> 2 Oxidized ferredoxin + Pyruvate + CoA (R01196, EC 1.2.7.1). Catalysed by pyruvate-ferredoxin/flavodoxin oxidoreductase: nifJ (HLV38_07140).
  beta-D-Glucose => beta-D-Glucose 6-phosphate. ATP + beta-D-Glucose <=> ADP + beta-D-Glucose 6-phosphate (R01600, EC 2.7.1.2). Catalysed by glucokinase: HLV38_07105.
  alpha-D-Glucose 6-phosphate <=> beta-D-Glucose 6-phosphate (R02739, EC 5.3.1.9). Catalysed by glucose-6-phosphate isomerase: HLV38_04470.
  alpha-D-Glucose 6-phosphate <=> beta-D-Fructose 6-phosphate (R02740, EC 5.3.1.9). Catalysed by glucose-6-phosphate isomerase: HLV38_04470.
  Pyruvate <=> Phosphoenolpyruvate. ATP + Pyruvate + Orthophosphate <=> AMP + Phosphoenolpyruvate + Diphosphate (R00206, EC 2.7.9.1). Catalysed by pyruvate, orthophosphate dikinase: HLV38_00730.
  Acetaldehyde <=> Acetate. Acetaldehyde + NAD+ + H2O <=> Acetate + NADH + H+ (R00710, EC 1.2.1.3). Catalysed by aldehyde dehydrogenase (NAD+): HLV38_02420.
  D-Glucose 1-phosphate <=> alpha-D-Glucose 6-phosphate (R00959, EC 5.4.2.2). Catalysed by phosphoglucomutase: HLV38_05480.

Modules complete in this genome
  Pyruvate oxidation, pyruvate => acetyl-CoA (M00307)
